Organism: Brassica rapa
Source: MapMan bin assignment (PLAZA 5.0)

Phospholipid:sterol acyltransferase (2):
BraA09t42143Z BraA10t42520Z

Acyl-CoA:cholesterol acyltransferase (16):
BraA03t10711Z, BraA03t10714Z, BraA03t10712Z, BraA02t06033Z, BraA09t38555Z, BraA10t43351Z, BraA03t10789Z, BraA02t06034Z, BraA02t06036Z, BraA10t43354Z, BraA03t10710Z, BraA02t06035Z, BraA03t10713Z, BraA03t10709Z, BraA10t43353Z, BraA02t06037Z

MapMan bin: Lipid metabolism > phytosterol biosynthesis > phytosterol esterification
Identifier: 5.5.4
Parent bin: Lipid metabolism > phytosterol biosynthesis
Child terms with annotated genes: Lipid metabolism > phytosterol biosynthesis > phytosterol esterification > phospholipid:sterol acyltransferase (2); Lipid metabolism > phytosterol biosynthesis > phytosterol esterification > acyl-CoA:cholesterol acyltransferase (16)
